Organism: Tatumella morbirosei. Proteins placed by automatic annotation (unreviewed entries).

Sub-pathway: 2-hydroxy-3-oxobutyl phosphate from D-ribulose 5-phosphate
Step 1 of 1: 3,4-dihydroxy-2-butanone-4-phosphate synthase (EC 4.1.99.12). Genes: ribB (HA49_05610, A0A095VJH4)
  D-ribulose 5-phosphate = (2S)-2-hydroxy-3-oxobutyl phosphate + formate + H(+) [RHEA:18457]

Sub-pathway: 5-amino-6-(D-ribitylamino)uracil from GTP
Step 1 of 4: GTP cyclohydrolase II (EC 3.5.4.25). Genes: ribA (HA49_13035, A0A095VEN9)
  GTP + 4 H2O = 2,5-diamino-6-hydroxy-4-(5-phosphoribosylamino)-pyrimidine + formate + 2 phosphate + 3 H(+) [RHEA:23704]
Step 2 of 4: diaminohydroxyphosphoribosylaminopyrimidine deaminase (EC 3.5.4.26); 5-amino-6-(5-phosphoribosylamino)uracil reductase (EC 1.1.1.193). Genes: ribD (HA49_07930, A0A095UL47)
  2,5-diamino-6-hydroxy-4-(5-phosphoribosylamino)-pyrimidine + H2O + H(+) = 5-amino-6-(5-phospho-D-ribosylamino)uracil + NH4(+) [RHEA:21868]
  5-amino-6-(5-phospho-D-ribitylamino)uracil + NADP(+) = 5-amino-6-(5-phospho-D-ribosylamino)uracil + NADPH + H(+) [RHEA:17845]

Sub-pathway: riboflavin from 2-hydroxy-3-oxobutyl phosphate and 5-amino-6-(D-ribitylamino)uracil
Step 1 of 2: 6,7-dimethyl-8-ribityllumazine synthase (EC 2.5.1.78). Genes: ribH (HA49_07935, A0A095TF67)
  (2S)-2-hydroxy-3-oxobutyl phosphate + 5-amino-6-(D-ribitylamino)uracil = 6,7-dimethyl-8-(1-D-ribityl)lumazine + phosphate + 2 H2O + H(+) [RHEA:26152]
Step 2 of 2: riboflavin synthase (EC 2.5.1.9). Genes: HA49_11625 (A0A095T8L7)
  2 6,7-dimethyl-8-(1-D-ribityl)lumazine + H(+) = 5-amino-6-(D-ribitylamino)uracil + riboflavin [RHEA:20772]

Pathway: riboflavin biosynthesis (cofactor biosynthesis) in Tatumella morbirosei.
